Target: Kcnip4
Organism: Rattus norvegicus (translated from human by orthology)
Evidence: text mining, prediction, high-throughput screens or automatic expansion of pathway diagrams; not curated as such by hand
Identifier: A0A8I5ZMG1

Text-mined or predicted regulation:
1. Transcription factors without a cited paper, each regulates transcription of Kcnip4: A0A8I5ZMQ8, Egr1, Foxa1, Hnf4a, Runx1, Tfap2c, Tp53 [PAZAR, DoRothEA confidence D]; A0A8I5ZMT2, A0A8I6GBK7, Arnt, Elf3, Lhx2, Nme2, Onecut1, Otx2, Pax6, Pax8, Sox11, Zfp1007l1, Zfp273l-ps1 [ReMap, DoRothEA confidence D]; A6IHU9 [PAZAR, ReMap, DoRothEA confidence B]; Fos, Pou4f2 [JASPAR, ReMap, DoRothEA confidence C]; Gata2 [HOCOMOCO, PAZAR, DoRothEA confidence C]; Hnf1b [HOCOMOCO, ReMap, DoRothEA confidence C]